16bestgem Saccharina japonica: 3,8-divinyl-chlorophyllide a biosynthesis II (anaerobic)
Organism: Saccharina japonica
4 reactions and 11 genes.

1. magnesium chelatase
   ATP + protoporphyrin IX + Mg2+ + H2O -> phosphate + ADP + 3 H+ + Mg-protoporphyrin  (cytosol)
   Genes: (SJ07204) or (SJ12232) or (SJ16441) or (SJ07205) or (SJ19927)

2. S-adenosyl-L-methionine:magnesium-protoporphyrin-IX
   S-adenosyl-L-methionine + Mg-protoporphyrin -> S-adenosyl-L-homocysteine + magnesium-protoporphyrin IX 13-monomethyl ester  (cytosol)
   Genes: SJ15413

3. Uroporphyrinogen-III carboxy-lyase
   uroporphyrinogen-III + 4 H+ -> coproporphyrinogen III + 4 CO2  (cytosol)
   Genes: (SJ03594) or (SJ09370) or (SJ09367) or (SJ02237)

4. coproporphyrinogen-III:S-adenosyl-L-methionine
   2 S-adenosyl-L-methionine + coproporphyrinogen III -> protoporphyrinogen IX + 2 CO2 + 2 L-methionine + 2 5'-deoxyadenosine  (cytosol)
   Genes: SJ05457

Genes: SJ05457, SJ15413, SJ07204, SJ12232, SJ16441, SJ07205, SJ19927, SJ03594, SJ09370, SJ09367, SJ02237